One subsystem of Gut microbiome atlas model msp_0356, a genome-scale metabolic model of unclassified Clostridiales 5 (metagenomic species pangenome msp_0356): 10 reactions.
The model file names no subsystems; reactions are grouped by the subsystem or pathway that their identifiers have in BiGG, VMH, KEGG or MetaCyc, so a group may be only a fragment of its pathway.

1. Palmitoyl-CoA:oxygen 2-oxidoreductase, EC 1.3.3.6, 1.3.99.3, 1.3.99.13, 1.3.99.-
   FADH2 + (2E)-Hexadecenoyl-CoA -> FAD + Palmitoyl-CoA  (cytosol)

2. (S)-3-Hydroxybutanoyl-CoA hydro-lyase, EC 4.2.1.17
   (S)-3-Hydroxybutyryl-CoA <-> H2O + Crotonyl-CoA  (cytosol)

3. Butanoyl-CoA:oxygen 2-oxidoreductase, EC 1.3.3.6, 1.3.99.2, 1.3.99.3, 1.3.99.-
   Crotonyl-CoA + FADH2 -> FAD + Butyryl-CoA  (cytosol)

4. Octanoyl-CoA:oxygen 2-oxidoreductase, EC 1.3.3.6, 1.3.99.3, 1.3.99.13, 1.3.99.-
   FADH2 + (2E)-Octenoyl-CoA -> FAD + Octanoyl-CoA  (cytosol)

5. Lauroyl-CoA:(acceptor) 2,3-oxidoreductase, EC 1.3.3.6, 1.3.99.3, 1.3.99.13, 1.3.99.-
   FADH2 + (2E)-Dodecenoyl-CoA -> FAD + Lauroyl-CoA  (cytosol)

6. Tetradecanoyl-CoA:(acceptor) 2,3-oxidoreductase, EC 1.3.3.6, 1.3.99.3, 1.3.99.13, 1.3.99.-
   FADH2 + (2E)-Tetradecenoyl-CoA -> FAD + Myristoyl-CoA  (cytosol)

7. Hexanoyl-CoA:(acceptor) 2,3-oxidoreductase, EC 1.3.3.6, 1.3.99.2, 1.3.99.3, 1.3.99.13, 1.3.99.-
   FADH2 + (2E)-Hexenoyl-CoA -> FAD + Hexanoyl-CoA  (cytosol)

8. Decanoyl-CoA:(acceptor) 2,3-oxidoreductase, EC 1.3.3.6, 1.3.99.3, 1.3.99.13, 1.3.99.-
   FADH2 + (2E)-Decenoyl-CoA -> FAD + Decanoyl-CoA  (cytosol)

9. primary_alcohol:NAD+ oxidoreductase, EC 1.1.1.1, 1.1.1.71
   NADH + H+ + RCHO -> NAD + 1-Alcohol  (cytosol)

10. Rubredoxin:NAD+ oxidoreductase, EC 1.18.1.1, 1.18.1.4
   NAD + Reduced rubredoxin <-> NADH + H+ + Oxidized rubredoxin  (cytosol)

Subsystem: Fatty Acid Degradation